Pathway: Two-component system - Roseomonas fluvialis
KEGG pathway rfl02020
Organism: Roseomonas fluvialis (Prokaryotes > Bacteria > Alphaproteobacteria > Roseomonas)
Projected from a reference pathway through KEGG orthologs, so not all of it need apply to this organism.
Only part of this genome's gene assignments is listed here.
Class: Environmental Information Processing > Signal transduction

Interactions and regulation (reference wiring, genes placed by orthology):
  Key: -> activation, -| inhibition, => induced expression, =| repressed expression, --- binding, -+- dissociation, ..> indirect effect, -/- lost interaction, ... state change.
  Orthophosphate is linked to Rmf_49500 [phoR] (relation type not given)
  Rmf_49500 [phoR] -> Rmf_29000 [phoB] (phosphorylation)
  Rmf_39270 [narL] =| sdhA; frdB; Rmf_30530 [frdC]; Rmf_30540 [frdD]
  Potassium cation is linked to Rmf_44300 [envZ] (relation type not given)
  Rmf_44300 [envZ] -> Rmf_44310 [ompR] (phosphorylation)
  Potassium cation -> kdpD
  kdpD -> Rmf_03650 [kdpE] (phosphorylation)
  Rmf_03650 [kdpE] => kdpA; kdpB; kdpC
  glnD -> glnB
  glnB -> Rmf_24750 [glnL]
  Rmf_24750 [glnL] -> Rmf_24760 [glnG] (phosphorylation)
  Rmf_24760 [glnG] => Rmf_12640 [glnA]
  Nitrogen is linked to Rmf_24750 [glnL] and Rmf_24770 [ntrY] (relation type not given)
  Rmf_24770 [ntrY] -> Rmf_24780 [ntrX] (phosphorylation)
  Rmf_05390 [chvG] -> Rmf_05380 [chvI] (phosphorylation)
  the complex of Rmf_45360 [cheA] + Rmf_00860 [mcp] + Rmf_45350 [cheW] -> cheY/Rmf_29490 [cheY]; cheB1 (phosphorylation)
  cheB1 -| Rmf_00860 [mcp] (demethylation)
  Rmf_45320 [cheR] -> Rmf_00860 [mcp] (methylation)
  Rmf_29340 [cckA] -> Rmf_45370 [chpT] (phosphorylation)
  Rmf_45370 [chpT] -> Rmf_45030 [ctrA] (phosphorylation)
  pleD is linked to 3',5'-Cyclic diGMP (relation type not given)

Genes:
  sdhA (Rmf_30600): fumarate reductase [K00244; EC 1.3.5.1]
  frdB (Rmf_30520): fumarate reductase [K00245; EC 1.3.5.1]
  Rmf_30530: hypothetical protein [K00246]
  Rmf_30540: succinate dehydrogenase, cytochrome b556 subunit [K00247]
  Rmf_31070: cytochrome c oxidase cbb3-type subunit I [K00404; EC 7.1.1.9]
  Rmf_31060: cytochrome c oxidase cbb3-type subunit II [K00405]
  fixP2 (Rmf_31040): cytochrome c oxidase cbb3-type subunit III [K00406]
  Rmf_31050: cytochrome c oxidase cbb3-type subunit IV [K00407]
  Rmf_06470: ubiquinol-cytochrome c reductase iron-sulfur subunit [K00411; EC 7.1.1.8]
  Rmf_06460: ubiquinol-cytochrome c reductase cytochrome b subunit [K00412]
  Rmf_06450: ubiquinol-cytochrome c reductase cytochrome c1 subunit [K00413]
  Rmf_36520: cytochrome bd ubiquinol oxidase subunit I [K00425; EC 7.1.1.7]
  Rmf_36510: cytochrome bd ubiquinol oxidase subunit II [K00426; EC 7.1.1.7]
  Rmf_45320: chemotaxis protein methyltransferase CheR [K00575; EC 2.1.1.80]
  Rmf_00130: acetyl-CoA acetyltransferase [K00626; EC 2.3.1.9]
  Rmf_06850: acetyl-CoA acetyltransferase [K00626; EC 2.3.1.9]
  phbA (Rmf_07030): acetyl-CoA acetyltransferase [K00626; EC 2.3.1.9]
  Rmf_24690: acetyl-CoA acetyltransferase [K00626; EC 2.3.1.9]
  glnD (Rmf_51710): [protein-PII] uridylyltransferase [K00990; EC 2.7.7.59]
  Rmf_25560: acetyl-CoA--acetoacetyl-CoA transferase subunit alpha [K01034; EC 2.8.3.8, 2.8.3.9]
  Rmf_25570: succinyl-CoA--3-ketoacid-CoA transferase [K01035; EC 2.8.3.8, 2.8.3.9]
  Rmf_32820: alkaline phosphatase [K01113; EC 3.1.3.1]
  glsA (Rmf_18660): glutaminase [K01425; EC 3.5.1.2]
  kdpA (Rmf_03600): potassium-transporting ATPase potassium-binding subunit [K01546]
  kdpB (Rmf_03610): potassium-transporting ATPase ATP-binding subunit [K01547; EC 7.2.2.6]
  kdpC (Rmf_03620): potassium-transporting ATPase KdpC subunit [K01548]
  bplD (Rmf_49080): UDP-N-acetylglucosamine 2-epimerase (non-hydrolysing) [K01791; EC 5.1.3.14]
  Rmf_12640: glutamine synthetase [K01915; EC 6.3.1.2]
  Rmf_49020: polysaccharide biosynthesis/export protein [K01991]
  ctaA (Rmf_37020): heme a synthase [K02259; EC 1.17.99.9]
  Rmf_19650: hypothetical protein [K02279]
  Rmf_31310: hypothetical protein [K02279]
  rhcC2 (Rmf_19660): hypothetical protein [K02280]
  Rmf_31300: hypothetical protein [K02280]
  Rmf_19680: transcriptional regulator [K02282]
  Rmf_31280: pilus assembly protein CpaE [K02282]
  Rmf_19690: pilus assembly protein CpaF [K02283; EC 7.4.2.8]
  Rmf_31270: pilus assembly protein CpaF [K02283; EC 7.4.2.8]
  dnaA (Rmf_00010): chromosomal replication initiator protein [K02313]
  fljJ_1 (Rmf_21190): flagellin [K02406]
  fljJ_2 (Rmf_34990): flagellin [K02406]
  pleD (Rmf_21410): two-component system, cell cycle response regulator [K02488; EC 2.7.7.65]
  motA (Rmf_17540): chemotaxis protein MotA [K02556]
  Rmf_19630: hypothetical protein [K02651]
  Rmf_31330: hypothetical protein [K02651]
  Rmf_01360: RNA polymerase sigma-54 factor [K03092]
  Rmf_00860: hypothetical protein [K03406]
  Rmf_45360: two-component system, chemotaxis family, sensor kinase CheA [K03407; EC 2.7.13.3]
  Rmf_45350: purine-binding chemotaxis protein CheW [K03408]
  cheB1 (Rmf_45330): two-component system, chemotaxis family, protein-glutamate methylesterase/glutaminase [K03412; EC 3.1.1.61, 3.5.1.44]
  Rmf_29490: two-component system, chemotaxis family, chemotaxis protein CheY [K03413]
  cheY (Rmf_45340): two-component system, chemotaxis family, chemotaxis protein CheY [K03413]
  glnB (Rmf_12650): nitrogen regulatory protein P-II 1 [K04751]
  Rmf_27730: 5-hydroxyisourate hydrolase [K07127; EC 3.5.2.17]
  msrP (Rmf_25480): methionine sulfoxide reductase catalytic subunit [K07147; EC 1.8.-.-]
  Rmf_49500: two-component system, OmpR family, phosphate regulon sensor histidine kinase PhoR [K07636; EC 2.7.13.3]
  Rmf_44300: two-component system, OmpR family, osmolarity sensor histidine kinase EnvZ [K07638; EC 2.7.13.3]
  Rmf_26680: two-component system, OmpR family, sensor histidine kinase CreC [K07641; EC 2.7.13.3]
  kdpD (Rmf_03640): two-component system, OmpR family, sensor histidine kinase KdpD [K07646; EC 2.7.13.3]
  Rmf_29000: two-component system, OmpR family, phosphate regulon response regulator PhoB [K07657]
  Rmf_44310: two-component system, OmpR family, phosphate regulon response regulator OmpR [K07659]
  Rmf_03650: two-component system, OmpR family, KDP operon response regulator KdpE [K07667]
  Rmf_39270: two-component system, NarL family, nitrate/nitrite response regulator NarL [K07684]
  Rmf_24750: two-component system, NtrC family, nitrogen regulation sensor histidine kinase GlnL [K07708; EC 2.7.13.3]
  Rmf_24760: two-component system, NtrC family, nitrogen regulation response regulator GlnG [K07712]
  Rmf_50130: putative tricarboxylic transport membrane protein [K07793]
  Rmf_13610: tripartite tricarboxylate transporter TctB [K07794]
  Rmf_30410: MFS transporter, OFA family, oxalate/formate antiporter [K08177]
  cycM (Rmf_08100): cytochrome c family protein [K08738]
  Rmf_17520: hypothetical protein [K08738]
  cycI (Rmf_21890): cytochrome c [K08738]
  Rmf_37120: hypothetical protein [K08738]
  Rmf_22260: light-harvesting complex 1 beta chain [K08927]
  Rmf_22280: photosynthetic reaction center L subunit [K08928]
  Rmf_22290: photosynthetic reaction center M subunit [K08929]
  Rmf_35090: two-component system, response regulator FlrC [K10943]
  Rmf_12720: ABC transporter substrate-binding protein [K11688]
  Rmf_12860: periplasmic substrate-binding transporter [K11688]
  Rmf_30440: C4-dicarboxylate ABC transporter [K11688]
  Rmf_35570: ABC transporter substrate-binding protein [K11688]
  Rmf_28640: C4-dicarboxylate ABC transporter permease [K11689]
  Rmf_26640: type I secretion protein TolC [K12340]
  cyaE (Rmf_34360): protein CyaE [K12340]
  Rmf_35200: hypothetical protein [K12340]
  Rmf_19700: hypothetical protein [K12510]
  Rmf_31260: hypothetical protein [K12510]
  Rmf_19710: fimbriae-related membrane protein [K12511]
  Rmf_31250: pilus assembly protein TadC [K12511]
  Rmf_45030: two-component system, cell cycle response regulator CtrA [K13584]
  Rmf_29340: two-component system, cell cycle sensor histidine kinase and response regulator CckA [K13587; EC 2.7.13.3]
  Rmf_45370: histidine phosphotransferase ChpT [K13588]
  Rmf_24770: two-component system, NtrC family, nitrogen regulation sensor histidine kinase NtrY [K13598; EC 2.7.13.3]
  Rmf_24780: two-component system, NtrC family, nitrogen regulation response regulator NtrX [K13599]
  puhA (Rmf_22050): photosynthetic reaction center H subunit [K13991]
  Rmf_36860: phosphatidylglycerol lysyltransferase [K14205; EC 2.3.2.3]
  Rmf_05390: two-component system, OmpR family, sensor histidine kinase ChvG [K14980; EC 2.7.13.3]
  Rmf_05380: two-component system, OmpR family, response regulator ChvI [K14981]
  fixJ (Rmf_34190): two-component system, LuxR family, response regulator FixJ [K14987]
  Rmf_41270: methionine sulfoxide reductase heme-binding subunit [K17247]
